Organism: Setaria viridis
Source: MapMan bin assignment (PLAZA 5.0)

Transcription factor protease (1):
- LOC117852683 (subtilisin-like protease SBT6.1)

Transcription factor protease (1):
- LOC117857948 (membrane-bound transcription factor site-2 protease homolog)

Transcription factor (2):
LOC117843830, LOC117849705

Regulatory co-chaperone (2):
LOC117849171, LOC117851892

MapMan bin: Multi-process regulation > UPR (Unfolded Protein Response) signalling > S1P/S2P-bZIP17/28 pathway
Identifier: 27.11.2
Parent bin: Multi-process regulation > UPR (Unfolded Protein Response) signalling
Child terms with annotated genes: Multi-process regulation > UPR (Unfolded Protein Response) signalling > S1P/S2P-bZIP17/28 pathway > transcription factor protease (S1P) (1); Multi-process regulation > UPR (Unfolded Protein Response) signalling > S1P/S2P-bZIP17/28 pathway > transcription factor protease (S2P) (1); Multi-process regulation > UPR (Unfolded Protein Response) signalling > S1P/S2P-bZIP17/28 pathway > transcription factor (bZIP17/28) (2); Multi-process regulation > UPR (Unfolded Protein Response) signalling > S1P/S2P-bZIP17/28 pathway > regulatory co-chaperone (BAG7) (2)
